One subsystem of KBase model GCF_000152245.2, a genome-scale metabolic model of Eubacterium callanderi: 4 reactions and 5 genes.
The model file names no subsystems; reactions are grouped by the subsystem or pathway that their identifiers have in BiGG, VMH, KEGG or MetaCyc, so a group may be only a fragment of its pathway.

1. Acetoacetate:CoA ligase (AMP-forming), EC 6.2.1.16
   ATP + CoA + Acetoacetate -> PPi + AMP + H+ + Acetoacetyl-CoA  (cytosol)
   Genes: ELI_RS15240

2. butanoyl-CoA:phosphate butanoyltransferase, EC 2.3.1.19
   Phosphate + Butyryl-CoA <-> CoA + Butanoylphosphate  (cytosol)
   Genes: ELI_RS03655 and ELI_RS17725

3. Butanoyl-CoA:acetate CoA-transferase, EC 2.8.3.8
   Acetate + Butyryl-CoA <-> Acetyl-CoA + Butyrate  (cytosol)
   Genes: ELI_RS16920

4. acetyl-CoA: 4-hydroxybutanoate CoA transferase, EC 2.8.3.-
   Acetyl-CoA + 4-Hydroxybutanoate <-> Acetate + 4-Hydroxybutyryl-CoA  (cytosol)
   Genes: ELI_RS15450

Genes: ELI_RS16920, ELI_RS15240, ELI_RS15450, ELI_RS03655, ELI_RS17725

Subsystem: Butanoate metabolism